phaeogem Chordaria linearis: L-tyrosine biosynthesis III
Organism: Chordaria linearis
3 reactions and 2 genes.

1. Chorismate pyruvatemutase (CHORISMATEMUT-RXN)
   chorismate ⇌ prephenate  (cytosol)
   Genes: C_linearis_contig27_6954_1

2. L-Aspartate:2-oxoglutarate aminotransferase (PREPHENATE-ASP-TRANSAMINE-RXN)
   L-arogenate + oxaloacetate ⇌ prephenate + L-aspartate  (cytosol)
   Genes: C_linearis_contig60_13254_1

3. L-arogenate:2-oxoglutarate aminotransferase (PREPHENATE-TRANSAMINE-RXN)
   L-arogenate + 2-oxoglutarate ⇌ prephenate + L-glutamate  (cytosol)
   Genes: C_linearis_contig60_13254_1

Genes: C_linearis_contig27_6954_1, C_linearis_contig60_13254_1